TAF5L: predicted functional interactions
Reactome functional interaction network. Organism: Homo sapiens.

TAF5L has a predicted functional interaction (classifier score) with ACTL6A (0.90), ACTL6B (0.90), FOXR2 (0.91), KAT2B (0.92), KLF3 (0.89), KLF6 (0.92), KLF8 (0.96), PBRM1 (0.91), SF3B3 (0.91), SP9 (0.92), TADA2A (0.98), TAF1L (0.90), TAF5 (0.94), TAF9B (0.96), TBP (0.92), TERF2IP (0.89), TNIP2 (0.89), TP53BP1 (0.89), YEATS2 (0.91), ZZZ3 (0.91).